Organism: Microbacterium caowuchunii. Proteins placed by automatic annotation (unreviewed entries).

Sub-pathway: N-formimidoyl-L-glutamate from L-histidine
Step 1 of 3: histidine ammonia-lyase (EC 4.3.1.3). Genes: hutH (F6B40_12960, A0A5N0T827)
  L-histidine = trans-urocanate + NH4(+) [RHEA:21232]
Step 2 of 3: urocanate hydratase (EC 4.2.1.49). Genes: hutU (F6B40_12955, A0A5N0T8I4)
  4-imidazolone-5-propanoate = trans-urocanate + H2O [RHEA:13101]
Step 3 of 3: imidazolonepropionase (EC 3.5.2.7). Genes: hutI (F6B40_12940, A0A5N0T838)
  4-imidazolone-5-propanoate + H2O = N-formimidoyl-L-glutamate [RHEA:23660]

Pathway: L-histidine degradation into L-glutamate (amino-acid degradation) in Microbacterium caowuchunii.
